Heparin biosynthesis in Laodelphax striatellus

Class: Glycan metabolism. Proteins placed by automatic annotation (unreviewed entries).

Member: heparosan-N-sulfate-glucuronate 5-epimerase (EC 5.1.3.17). Genes: LSTR_LSTR009430 (A0A482WNL5)
  [heparosan-N-sulfate](n) = [heparan-N-sulfate](n) [RHEA:20197]
Other members. Genes: LSTR_LSTR009218 (A0A482WRC0)
